Pyruvate oxidation in Kineococcus radiotolerans SRS30216 ATCC BAA-149

Genome GCF_000017305.1 (Actinomycetota); 5 of 10 orthologous groups present.

- AcoB, Pyruvate/2-oxoglutarate/acetoin dehydrogenase complex, dehydrogenase (E1) component, beta subunit (COG0022; EC 1.2.4.1): KRAD_RS12390 (WP_012085954.1, 327 aa)
  N(6)-[(R)-lipoyl]-L-lysyl-[protein] + pyruvate + H(+) = N(6)-[(R)-S(8)-acetyldihydrolipoyl]-L-lysyl-[protein] + CO2
- AceF, Pyruvate/2-oxoglutarate dehydrogenase complex, dihydrolipoamide acyltransferase (E2) component (COG0508; EC 2.3.1.12): KRAD_RS04955 (WP_012084428.1, 1287 aa), KRAD_RS12395 (WP_012085955.1, 450 aa), KRAD_RS17600 (WP_012086998.1, 618 aa)
  N(6)-[(R)-dihydrolipoyl]-L-lysyl-[protein] + acetyl-CoA = N(6)-[(R)-S(8)-acetyldihydrolipoyl]-L-lysyl-[protein] + CoA
- AcoA, TPP-dependent pyruvate or acetoin dehydrogenase subunit alpha (COG1071; EC 1.2.4.1): KRAD_RS12385 (WP_012085953.1, 390 aa)
  N(6)-[(R)-lipoyl]-L-lysyl-[protein] + pyruvate + H(+) = N(6)-[(R)-S(8)-acetyldihydrolipoyl]-L-lysyl-[protein] + CO2
- AceE, Pyruvate dehydrogenase complex, dehydrogenase (E1) component (COG2609; EC 1.2.4.1): KRAD_RS17285 (WP_203417765.1, 898 aa)
  N(6)-[(R)-lipoyl]-L-lysyl-[protein] + pyruvate + H(+) = N(6)-[(R)-S(8)-acetyldihydrolipoyl]-L-lysyl-[protein] + CO2
- PDC1, TPP-dependent 2-oxoacid decarboxylase, includes indolepyruvate decarboxylase (COG3961; EC 4.1.1.1): KRAD_RS10270 (WP_012085504.1, 561 aa)
  a 2-oxocarboxylate + H(+) = an aldehyde + CO2
Not found in this genome: PorA (COG0674), PorB (COG1013), PorG (COG1014), PorD (COG1144), PflD (COG1882)
